Organism: Actinophytocola oryzae. Proteins placed by automatic annotation (unreviewed entries).

Sub-pathway: FAD from FMN
Step 1 of 1: FAD synthase (EC 2.7.7.2); riboflavin kinase (EC 2.7.1.26). Genes: CLV71_111337 (A0A4R7VBQ2)
  FMN + ATP + H(+) = FAD + diphosphate [RHEA:17237]
  riboflavin + ATP = FMN + ADP + H(+) [RHEA:14357]

Pathway: FAD biosynthesis (cofactor biosynthesis) in Actinophytocola oryzae.
